# Cell cycle organisation > cell cycle control > cyclin-dependent regulation > cyclin-dependent protein kinase complex > catalytic component CDKB

Organism: Amborella trichopoda
Source: MapMan bin assignment (PLAZA 5.0)

Genes assigned to this bin (1):
- ATR1046G001

Identifier: 13.1.1.2.2
Parent bin: Cell cycle organisation > cell cycle control > cyclin-dependent regulation > cyclin-dependent protein kinase complex
